Siroheme biosynthesis in Candidatus Methylopumilus turicensis

Class: Porphyrin-containing compound metabolism. Proteins placed by automatic annotation (unreviewed entries).

Sub-pathway: precorrin-2 from uroporphyrinogen III
Step 1 of 1: uroporphyrinogen-III C-methyltransferase (EC 2.1.1.107); precorrin-2 dehydrogenase (EC 1.3.1.76); sirohydrochlorin ferrochelatase (EC 4.99.1.4). Genes: cysG (BN1209_0415, A0A0B7ISZ4)
  uroporphyrinogen III + 2 S-adenosyl-L-methionine = precorrin-2 + 2 S-adenosyl-L-homocysteine + H(+) [RHEA:32459]
  precorrin-2 + NAD(+) = sirohydrochlorin + NADH + 2 H(+) [RHEA:15613]
  siroheme + 2 H(+) = sirohydrochlorin + Fe(2+) [RHEA:24360]
